Protein lipoylation via endogenous pathway in Algoriphagus boseongensis

Class: Protein modification. Proteins placed by automatic annotation (unreviewed entries).

Sub-pathway: protein N(6)-(lipoyl)lysine from octanoyl-[acyl-carrier-protein]
Step 1 of 2: lipoyl(octanoyl) transferase (EC 2.3.1.181). Genes: lipB (DFQ04_2337, A0A4R6T461)
  octanoyl-[ACP] + L-lysyl-[protein] = N(6)-octanoyl-L-lysyl-[protein] + holo-[ACP] + H(+) [RHEA:17665]
Step 2 of 2: lipoyl synthase (EC 2.8.1.8). Genes: lipA (DFQ04_2248, A0A4R6T7I4)
  [[Fe-S] cluster scaffold protein carrying a second [4Fe-4S](2+) cluster] + N(6)-octanoyl-L-lysyl-[protein] + 2 oxidized [2Fe-2S]-[ferredoxin] + 2 S-adenosyl-L-methionine + 4 H(+) = [[Fe-S] cluster scaffold protein] + N(6)-[(R)-dihydrolipoyl]-L-lysyl-[protein] + 4 Fe(3+) + 2 hydrogen sulfide + 2 5'-deoxyadenosine + 2 L-methionine + 2 reduced [2Fe-2S]-[ferredoxin] [RHEA:16585]
